# Streptomycin biosynthesis - Lactococcus lactis subsp. lactis NCDO 2118
KEGG pathway llx00521
Organism: Lactococcus lactis subsp. lactis NCDO 2118 (Prokaryotes > Bacteria > Bacilli > Lactococcus)
Projected from a reference pathway through KEGG orthologs, so not all of it need apply to this organism.
Class: Metabolism > Biosynthesis of other secondary metabolites

[dTDP-L-Rha biosynthesis, Glc-1P => dTDP-L-Rha (module M00793, complete in this genome)]
Step 1: D-Glucose 1-phosphate => dTDP-glucose. dTTP + D-Glucose 1-phosphate <=> Diphosphate + dTDP-glucose (R02328, EC 2.7.7.24). Catalysed by glucose-1-phosphate thymidylyltransferase: rmlA (NCDO2118_0188).
Step 2: dTDP-glucose => dTDP-4-oxo-6-deoxy-D-glucose. dTDP-glucose <=> dTDP-4-oxo-6-deoxy-D-glucose + H2O (R06513, EC 4.2.1.46). Catalysed by dTDP-glucose 4,6-dehydratase: rmlB (NCDO2118_0192).
Step 3: dTDP-4-oxo-6-deoxy-D-glucose <=> dTDP-4-dehydro-beta-L-rhamnose (R06514, EC 5.1.3.13). Catalysed by dTDP-4-dehydrorhamnose 3,5-epimerase: rmlC (NCDO2118_0190).
Step 4: dTDP-4-dehydro-beta-L-rhamnose => dTDP-L-rhamnose. dTDP-L-rhamnose + NADP+ <=> dTDP-4-dehydro-beta-L-rhamnose + NADPH + H+ (R02777, EC 1.1.1.133). Catalysed by dTDP-4-dehydrorhamnose reductase: rmlD (NCDO2118_0193).

[Further reactions]
  1D-myo-Inositol 3-phosphate => myo-Inositol. 1D-myo-Inositol 3-phosphate + H2O <=> myo-Inositol + Orthophosphate (R01187, EC 3.1.3.25). Catalysed by myo-inositol-1(or 4)-monophosphatase: NCDO2118_0531.
  D-Glucose => D-Glucose 6-phosphate. ATP + D-Glucose <=> ADP + D-Glucose 6-phosphate (R00299, EC 2.7.1.2). Catalysed by glucokinase: glk (NCDO2118_2132).

[Modules complete in this genome]
  dTDP-L-Rha biosynthesis, Glc-1P => dTDP-L-Rha (M00793)
